Target: FRAT2
Organism: Homo sapiens
Evidence: text mining, prediction, high-throughput screens or automatic expansion of pathway diagrams; not curated as such by hand
Identifier: O75474
Protein name: GSK-3-binding protein FRAT2

Text-mined or predicted regulation:
- Transcription factors without a cited paper, each regulates transcription of FRAT2: CEBPA [ARACNe-GTEx, PAZAR, DoRothEA confidence D]; CTCF, E2F1, E2F4, EGR1, ESR1, ETS1, FOS, FOXP1, HNF4A, MITF, STAT1, TFAP2C [PAZAR, DoRothEA confidence D]; FOXA1 [ENCODE-proximal, PAZAR, DoRothEA confidence D]; FOXA2, MAFF, MAFK [ENCODE-proximal]